Fatty acid elongation in Citrobacter sedlakii
Subsystem of 67826.48 (emmamglass/ProbioticsAndWomensHealth), a genome-scale metabolic model of Citrobacter sedlakii. It holds 18 reactions and 10 genes.
The model file names no subsystems; reactions are grouped by the subsystem or pathway that their identifiers have in BiGG, VMH, KEGG or MetaCyc, so a group may be only a fragment of its pathway.
Identifiers like cfar:CI104_24650 are KEGG genes, often of other species, which seem to stand in for this genome's matching genes.

1. Enoyl-Coa Hydratase (C10:0), EC 4.2.1.17, 4.2.1.74
   (S)-Hydroxydecanoyl-CoA <-> (2E)-Decenoyl-CoA + H2O  (cytosol)
   Genes: cfar:CI104_24650 or caf:AL524_10335 or dex:HWD60_13890

2. 3-Hydroxyacyl-Coa Dehydrogenase (C12:0), EC 1.1.1.211, 1.1.1.35
   3-Oxododecanoyl-CoA + NADH + H+ <-> (S)-3-Hydroxydodecanoyl-CoA + NAD  (cytosol)
   Genes: cfar:CI104_24650 or caf:AL524_10335

3. Enoyl-Coa Hydratase (C12:0), EC 4.2.1.17, 4.2.1.74
   (S)-3-Hydroxydodecanoyl-CoA <-> (2E)-Dodecenoyl-CoA + H2O  (cytosol)
   Genes: cfar:CI104_24650 or caf:AL524_10335 or dex:HWD60_13890

4. 3-Hydroxyacyl-Coa Dehydrogenase (C14:0), EC 1.1.1.211, 1.1.1.35
   3-Oxotetradecanoyl-CoA + NADH + H+ <-> (S)-3-Hydroxytetradecanoyl-CoA + NAD  (cytosol)
   Genes: cfar:CI104_24650 or caf:AL524_10335

5. Enoyl-Coa Hydratase (C14:0), EC 4.2.1.17, 4.2.1.74
   (S)-3-Hydroxytetradecanoyl-CoA <-> (2E)-Tetradecenoyl-CoA + H2O  (cytosol)
   Genes: cfar:CI104_24650 or caf:AL524_10335 or dex:HWD60_13890

6. 3-Hydroxyacyl-Coa Dehydrogenase (C16:0), EC 1.1.1.211, 1.1.1.35
   3-Oxopalmitoyl-CoA + NADH + H+ <-> (S)-3-Hydroxyhexadecanoyl-CoA + NAD  (cytosol)
   Genes: cfar:CI104_24650 or caf:AL524_10335

7. Enoyl-Coa Hydratase (C16:0), EC 4.2.1.17, 4.2.1.74
   (S)-3-Hydroxyhexadecanoyl-CoA <-> (2E)-Hexadecenoyl-CoA + H2O  (cytosol)
   Genes: cfar:CI104_24650 or caf:AL524_10335 or dex:HWD60_13890

8. 3-ketoacyl-CoA thiolase, EC 2.3.1.16
   CoA + 3-Oxododecanoyl-CoA <-> Decanoyl-CoA + Acetyl-CoA  (cytosol)
   Genes: cfar:CI104_17835 or ecln:ECNIH4_21675 or cfar:CI104_13795

9. Acetyl-Coa C-Acyltransferase, Putative / 3-Ketoacyl-Coa Thiolase, Putative, EC 2.3.1.16, 2.3.1.9
   Acetyl-CoA + Butyryl-CoA <-> 3-Oxohexanoyl-CoA + CoA  (cytosol)
   Genes: cfar:CI104_17270 or cfq:C2U38_12095 or cfar:CI104_17835 or cfar:CI104_20455 or ecln:ECNIH4_21675 or caf:AL524_01255 or cfar:CI104_13795

10. 3-Hydroxyacyl-Coa Dehydrogenase (C6:0), EC 1.1.1.211, 1.1.1.35
   NADH + H+ + 3-Oxohexanoyl-CoA <-> NAD + (S)-Hydroxyhexanoyl-CoA  (cytosol)
   Genes: cfar:CI104_24650 or caf:AL524_10335

11. Enoyl-Coa Hydratase (C6:0), EC 4.2.1.-, 4.2.1.17, 4.2.1.74
   (S)-Hydroxyhexanoyl-CoA <-> (2E)-Hexenoyl-CoA + H2O  (cytosol)
   Genes: cfar:CI104_24650 or caf:AL524_10335 or dex:HWD60_13890

12. 3-ketoacyl-CoA thiolase, EC 2.3.1.155, 2.3.1.16
   CoA + 3-Oxopalmitoyl-CoA <-> Myristoyl-CoA + Acetyl-CoA  (cytosol)
   Genes: cfar:CI104_17835 or ecln:ECNIH4_21675 or cfar:CI104_13795

13. Acetyl-Coa C-Acyltransferase, Putative / 3-Ketoacyl-Coa Thiolase, Putative, EC 2.3.1.16
   Hexanoyl-CoA + Acetyl-CoA <-> CoA + 3-Oxooctanoyl-CoA  (cytosol)
   Genes: cfar:CI104_17835 or ecln:ECNIH4_21675 or cfar:CI104_13795

14. 3-Hydroxyacyl-Coa Dehydrogenase (C8:0), EC 1.1.1.211, 1.1.1.35
   3-Oxooctanoyl-CoA + NADH + H+ <-> (S)-Hydroxyoctanoyl-CoA + NAD  (cytosol)
   Genes: cfar:CI104_24650 or caf:AL524_10335

15. Enoyl-Coa Hydratase (C8:0), EC 4.2.1.17, 4.2.1.74
   (S)-Hydroxyoctanoyl-CoA <-> (2E)-Octenoyl-CoA + H2O  (cytosol)
   Genes: cfar:CI104_24650 or caf:AL524_10335 or dex:HWD60_13890

16. 3-ketoacyl-CoA thiolase, EC 2.3.1.16
   CoA + 3-Oxotetradecanoyl-CoA <-> Lauroyl-CoA + Acetyl-CoA  (cytosol)
   Genes: cfar:CI104_17835 or ecln:ECNIH4_21675 or cfar:CI104_13795

17. 3-ketoacyl-CoA thiolase, EC 2.3.1.16
   3-Oxodecanoyl-CoA + CoA <-> Octanoyl-CoA + Acetyl-CoA  (cytosol)
   Genes: cfar:CI104_17835 or ecln:ECNIH4_21675 or cfar:CI104_13795

18. (3S)-3-Hydroxyacyl-CoA hydro-lyase, EC 4.2.1.-, 4.2.1.134, 4.2.1.17
   (S)-3-Hydroxyacyl-CoA <-> trans-2-Enoyl-CoA + H2O  (cytosol)
   Genes: dex:HWD60_13890

Genes: cfar:CI104_17270, cfq:C2U38_12095, cfar:CI104_17835, cfar:CI104_20455, ecln:ECNIH4_21675, caf:AL524_01255, cfar:CI104_13795, cfar:CI104_24650, caf:AL524_10335, dex:HWD60_13890